RNA biosynthesis > RNA polymerase II-dependent transcription > transcription elongation > SPT6-IWS1 transcription elongation complex > component *(IWS1)
Solanum tuberosum, MapMan bin assignment (Mercator4 v7, UniTato)

Identifier: 14.3.5.4.2
Parent bin: RNA biosynthesis > RNA polymerase II-dependent transcription > transcription elongation > SPT6-IWS1 transcription elongation complex

Genes assigned to this bin (1):
- Soltu.DM.06G018870
